Metabolism and regulation

Organism: Oryza nivara
Source: Plant Reactome R-ONI-2744345; GO: metabolic process (GO:0008152)

Inferred computationally, by protein orthology, from the curated rice pathway; names of forms and residue numbers follow that pathway's proteins.

Child pathways:
- Generation of precursor metabolites and energy
- Amino acid metabolism
- Amine and polyamine biosynthesis
- Carbohydrate metabolism
- Cofactor biosyntheses
- Detoxification
- Hormone signaling, transport, and metabolism
- Secondary metabolism
- Fatty acid and lipid metabolism
- Inorganic nutrients metabolism
- Nucleotide metabolism
- Photorespiration

Members (sub-pathways included) (1012): CYN, ONIVA01G00170, ONIVA01G00190, ONIVA01G00400, ONIVA01G00410, ONIVA01G00460, ONIVA01G00520, ONIVA01G00690, ONIVA01G01370, ONIVA01G01390, ONIVA01G01980, ONIVA01G02440, ONIVA01G02600, ONIVA01G03560, ONIVA01G04360, ONIVA01G04400, ONIVA01G04620, ONIVA01G04950, ONIVA01G04980, ONIVA01G05180, ONIVA01G05300, ONIVA01G05570, ONIVA01G06520, ONIVA01G06620, ONIVA01G06880, ONIVA01G06980, ONIVA01G07020, ONIVA01G07410, ONIVA01G07590, ONIVA01G07670, ONIVA01G07950, ONIVA01G08220, ONIVA01G08930, ONIVA01G09020, ONIVA01G09360, ONIVA01G09800, ONIVA01G10150, ONIVA01G10280, ONIVA01G10500, ONIVA01G10790, ONIVA01G10920, ONIVA01G11170, ONIVA01G11570, ONIVA01G11830, ONIVA01G11920, ONIVA01G12160, ONIVA01G13480, ONIVA01G13520, ONIVA01G14200, ONIVA01G14340, ONIVA01G14350, ONIVA01G14490, ONIVA01G16570, ONIVA01G17410, ONIVA01G18060, ONIVA01G18560, ONIVA01G18810, ONIVA01G19020, ONIVA01G22290, ONIVA01G22710, ONIVA01G23110, ONIVA01G23910, ONIVA01G26380, ONIVA01G26690, ONIVA01G26900, ONIVA01G27140, ONIVA01G27370, ONIVA01G27540, ONIVA01G27650, ONIVA01G28010, ONIVA01G28130, ONIVA01G28510, ONIVA01G29040, ONIVA01G29290, ONIVA01G29330, ONIVA01G29900, ONIVA01G30210, ONIVA01G30550, ONIVA01G30590, ONIVA01G30680, ONIVA01G31180, ONIVA01G31330, ONIVA01G31440, ONIVA01G31770, ONIVA01G31860, ONIVA01G32020, ONIVA01G32320, ONIVA01G32840, ONIVA01G32920, ONIVA01G33000, ONIVA01G33030, ONIVA01G33370, ONIVA01G33380, ONIVA01G33590, ONIVA01G34190, ONIVA01G34270, ONIVA01G34500, ONIVA01G35020, ONIVA01G35310, ONIVA01G35330, ONIVA01G35560, ONIVA01G35630, ONIVA01G35980, ONIVA01G36340, ONIVA01G36600, ONIVA01G36730, ONIVA01G37780, ONIVA01G37870, ONIVA01G37940, ONIVA01G37950, ONIVA01G38400, ONIVA01G38640, ONIVA01G38830, ONIVA01G38930, ONIVA01G38970, ONIVA01G39000, ONIVA01G39010, ONIVA01G39310, ONIVA01G39320, ONIVA01G39980, ONIVA01G40140, ONIVA01G40720, ONIVA01G42000, ONIVA01G42070, ONIVA01G42370, ONIVA01G42480, ONIVA01G42590, ONIVA01G43030, ONIVA01G43640, ONIVA01G44680, ONIVA01G46040, ONIVA01G47590, ONIVA01G48030, ONIVA01G48620, ONIVA01G48640, ONIVA01G48700, ONIVA01G48710, ONIVA01G49140, ONIVA01G49420, ONIVA01G49450, ONIVA01G49830, ONIVA01G50810, ONIVA01G51240, ONIVA01G51550, ONIVA01G51710, ONIVA01G52180, ONIVA02G00170, ONIVA02G00420, ONIVA02G00550, ONIVA02G01360, ONIVA02G01450, ONIVA02G01860, ONIVA02G02120, ONIVA02G02390, ONIVA02G02660, ONIVA02G03300, ONIVA02G03410, ONIVA02G03810, ONIVA02G05310, ONIVA02G05420, ONIVA02G05490, ONIVA02G05770, ONIVA02G05890, ONIVA02G05910, ONIVA02G05940, ONIVA02G06280, ONIVA02G06450, ONIVA02G06580, ONIVA02G06670, ONIVA02G06730, ONIVA02G06860, ONIVA02G06870, ONIVA02G07140, ONIVA02G07170, ONIVA02G07410, ONIVA02G08220, ONIVA02G08480, ONIVA02G08790, ONIVA02G08840, ONIVA02G08990, ONIVA02G09340, ONIVA02G09670, ONIVA02G10020, ONIVA02G10430, ONIVA02G10940, ONIVA02G11110, ONIVA02G11550, ONIVA02G12280, ONIVA02G12860, ONIVA02G14400, ONIVA02G14620, ONIVA02G14670, ONIVA02G15080, ONIVA02G16130, ONIVA02G16290, ONIVA02G16560, ONIVA02G16590, ONIVA02G20120, ONIVA02G20630, ONIVA02G20920, ONIVA02G20990, ONIVA02G21260, ONIVA02G21300, ONIVA02G22270, ONIVA02G22590, ONIVA02G22960, ONIVA02G23180, ONIVA02G23410, ONIVA02G23420, ONIVA02G23500, ONIVA02G23590, ONIVA02G24000, ONIVA02G24160, ONIVA02G24280, ONIVA02G24950, ONIVA02G25170, ONIVA02G25370, ONIVA02G25690, ONIVA02G25960, ONIVA02G26130, ONIVA02G26220, ONIVA02G26440, ONIVA02G26600, ONIVA02G26710, ONIVA02G27060, ONIVA02G27090, ONIVA02G27120, ONIVA02G27590, ONIVA02G27600, ONIVA02G27900, ONIVA02G28440, ONIVA02G28460, ONIVA02G28760, ONIVA02G28850, ONIVA02G28930, ONIVA02G29020, ONIVA02G29430, ONIVA02G31040, ONIVA02G31150, ONIVA02G31670, ONIVA02G31940, ONIVA02G31980, ONIVA02G32100, ONIVA02G32180, ONIVA02G32310, ONIVA02G32390, ONIVA02G32460, ONIVA02G32800, ONIVA02G32860, ONIVA02G33000, ONIVA02G33080, ONIVA02G33400, ONIVA02G33780, ONIVA02G33800, ONIVA02G34070, ONIVA02G34200, ONIVA02G34370, ONIVA02G35170, ONIVA02G35470, ONIVA02G35510, ONIVA02G35820, ONIVA02G36130, ONIVA02G37560, ONIVA02G37630, ONIVA02G38030, ONIVA02G38490, ONIVA02G38790, ONIVA02G39050, ONIVA02G39150, ONIVA02G39200, ONIVA02G39890, ONIVA02G40110, ONIVA02G40270, ONIVA02G41240, ONIVA02G41260, ONIVA02G41270, ONIVA03G00770, ONIVA03G01020, ONIVA03G01130, ONIVA03G01690, ONIVA03G01950, ONIVA03G02020, ONIVA03G02230, ONIVA03G02310, ONIVA03G02320, ONIVA03G02460, ONIVA03G02670, ONIVA03G03230, ONIVA03G03670, ONIVA03G03760, ONIVA03G04470, ONIVA03G04830, ONIVA03G04970, ONIVA03G05820, ONIVA03G05920, ONIVA03G05930, ONIVA03G06440, ONIVA03G06610, ONIVA03G06720, ONIVA03G07520, ONIVA03G07830, ONIVA03G10140, ONIVA03G10370, ONIVA03G10950, ONIVA03G11220, ONIVA03G11420, ONIVA03G11590, ONIVA03G11600, ONIVA03G11930, ONIVA03G12710, ONIVA03G12750, ONIVA03G12770, ONIVA03G12870, ONIVA03G13040, ONIVA03G13130, ONIVA03G13160, ONIVA03G14380, ONIVA03G14420, ONIVA03G14710, ONIVA03G14790, ONIVA03G14880, ONIVA03G15450, ONIVA03G15460, ONIVA03G15560, ONIVA03G16290, ONIVA03G16390, ONIVA03G16680, ONIVA03G16930, ONIVA03G17390, ONIVA03G17640, ONIVA03G17650, ONIVA03G17820, ONIVA03G18440, ONIVA03G18840, ONIVA03G18890, ONIVA03G20690, ONIVA03G20740, ONIVA03G20900, ONIVA03G21220, ONIVA03G21480, ONIVA03G21670, ONIVA03G21740, ONIVA03G21770, ONIVA03G22120, ONIVA03G22410, ONIVA03G22620, ONIVA03G22720, ONIVA03G23300, ONIVA03G23440, ONIVA03G23860, ONIVA03G24100, ONIVA03G24210, ONIVA03G25160, ONIVA03G25170, ONIVA03G25250, ONIVA03G26640, ONIVA03G27190, ONIVA03G27960, ONIVA03G29420, ONIVA03G29830, ONIVA03G29840, ONIVA03G29860, ONIVA03G29930, ONIVA03G30220, ONIVA03G31130, ONIVA03G32670, ONIVA03G32890, ONIVA03G33050, ONIVA03G33060, ONIVA03G33080, ONIVA03G33400, ONIVA03G33560, ONIVA03G33700, ONIVA03G34120, ONIVA03G34250, ONIVA03G34530, ONIVA03G34920, ONIVA03G34930, ONIVA03G34990, ONIVA03G35060, ONIVA03G35830, ONIVA03G36290, ONIVA03G36480, ONIVA03G36740, ONIVA03G37800, ONIVA03G38190, ONIVA03G38720, ONIVA03G38750, ONIVA03G39130, ONIVA03G39410, ONIVA03G39430, ONIVA03G39840, ONIVA03G40040, ONIVA03G40660, ONIVA03G41140, ONIVA03G41180, ONIVA03G41330, ONIVA03G41490, ONIVA03G41770, ONIVA03G43150, ONIVA03G43290, ONIVA03G43600, ONIVA03G43650, ONIVA03G43750, ONIVA03G43770, ONIVA03G43810, ONIVA03G43920, ONIVA04G00050, ONIVA04G00090, ONIVA04G00290, ONIVA04G00330, ONIVA04G00550, ONIVA04G01190, ONIVA04G01870, ONIVA04G02070, ONIVA04G02290, ONIVA04G02320, ONIVA04G02680, ONIVA04G03340, ONIVA04G03500, ONIVA04G03590, ONIVA04G03680, ONIVA04G05350, ONIVA04G05900, ONIVA04G05910, ONIVA04G08450, ONIVA04G08470, ONIVA04G08730, ONIVA04G08790, ONIVA04G08810, ONIVA04G09060, ONIVA04G09540, ONIVA04G09860, ONIVA04G11850, ONIVA04G12340, ONIVA04G12380, ONIVA04G12480, ONIVA04G12630, ONIVA04G13000, ONIVA04G13220, ONIVA04G13290, ONIVA04G13560, ONIVA04G14270, ONIVA04G14750, ONIVA04G15750, ONIVA04G15830, ONIVA04G16010, ONIVA04G17110, ONIVA04G17220, ONIVA04G17300, ONIVA04G18200, ONIVA04G18480, ONIVA04G18610, ONIVA04G18780, ONIVA04G18900, ONIVA04G19010, ONIVA04G19110, ONIVA04G19120, ONIVA04G19330, ONIVA04G19570, ONIVA04G19960, ONIVA04G20460, ONIVA04G20610, ONIVA04G21040, ONIVA04G21050, ONIVA04G21180, ONIVA04G21260, ONIVA04G21470, ONIVA04G21770, ONIVA04G22240, ONIVA04G23530, ONIVA04G24280, ONIVA04G24460, ONIVA04G24490, ONIVA04G24820, ONIVA04G24830, ONIVA04G24880, ONIVA04G25310, ONIVA04G25390, ONIVA04G25750, ONIVA04G25830, ONIVA04G26050, ONIVA04G26210, ONIVA04G26720, ONIVA04G26810, ONIVA04G26840, ONIVA04G27000, ONIVA04G27140, ONIVA04G27510, ONIVA04G27670, ONIVA04G28380, ONIVA04G28480, ONIVA04G28900, ONIVA04G28920, ONIVA04G29040, ONIVA04G29160, ONIVA04G29180, ONIVA04G29840, ONIVA05G00330, ONIVA05G01640, ONIVA05G01860, ONIVA05G01980, ONIVA05G01990, ONIVA05G02340, ONIVA05G02920, ONIVA05G03420, ONIVA05G03590, ONIVA05G03720, ONIVA05G05080, ONIVA05G05250, ONIVA05G05430, ONIVA05G06890, ONIVA05G09410, ONIVA05G11710, ONIVA05G11870, ONIVA05G11920, ONIVA05G12040, ONIVA05G12100, ONIVA05G12300, ONIVA05G13370, ONIVA05G14840, ONIVA05G15810, ONIVA05G16310, ONIVA05G16400, ONIVA05G16740, ONIVA05G16800, ONIVA05G17130, ONIVA05G17270, ONIVA05G18200, ONIVA05G18300, ONIVA05G19180, ONIVA05G19550, ONIVA05G19810, ONIVA05G20150, ONIVA05G20930, ONIVA05G21180, ONIVA05G22030, ONIVA05G22070, ONIVA05G22160, ONIVA05G22610, ONIVA05G23630, ONIVA05G23800, ONIVA05G23880, ONIVA05G24450, ONIVA05G24540, ONIVA05G24550, ONIVA05G24680, ONIVA05G24780, ONIVA05G24850, ONIVA05G25910, ONIVA05G25990, ONIVA05G26330, ONIVA05G26420, ONIVA05G26680, ONIVA05G26750, ONIVA05G26760, ONIVA05G27550, ONIVA05G27700, ONIVA05G27870, ONIVA05G28640, ONIVA05G28700, ONIVA05G28890, ONIVA05G29110, ONIVA05G29530, ONIVA05G29850, ONIVA05G30200, ONIVA06G00080, ONIVA06G00150, ONIVA06G00270, ONIVA06G00640, ONIVA06G00750, ONIVA06G00810, ONIVA06G00890, ONIVA06G01100, ONIVA06G01170, ONIVA06G01390, ONIVA06G01910, ONIVA06G02270, ONIVA06G02590, ONIVA06G02600, ONIVA06G02910, ONIVA06G03390, ONIVA06G03800, ONIVA06G03810, ONIVA06G04440, ONIVA06G04620, ONIVA06G04710, ONIVA06G04720, ONIVA06G04740, ONIVA06G04840, ONIVA06G05770, ONIVA06G05820, ONIVA06G06320, ONIVA06G06390, ONIVA06G06520, ONIVA06G07030, ONIVA06G07160, ONIVA06G07770, ONIVA06G09260, ONIVA06G09350, ONIVA06G09520, ONIVA06G09660, ONIVA06G10450, ONIVA06G11510, ONIVA06G11720, ONIVA06G12080, ONIVA06G12090, ONIVA06G12190, ONIVA06G14690, ONIVA06G15200, ONIVA06G15300, ONIVA06G15630, ONIVA06G16090, ONIVA06G16120, ONIVA06G16230, ONIVA06G17630, ONIVA06G17820, ONIVA06G20340, ONIVA06G21310, ONIVA06G22230, ONIVA06G22750, ONIVA06G22770, ONIVA06G22790, ONIVA06G22890, ONIVA06G23170, ONIVA06G24160, ONIVA06G24170, ONIVA06G24390, ONIVA06G24650, ONIVA06G24980, ONIVA06G25760, ONIVA06G27040, ONIVA06G27290, ONIVA06G27630, ONIVA06G28270, ONIVA06G28560, ONIVA06G28940, ONIVA06G29220, ONIVA06G29240, ONIVA06G30960, ONIVA06G31150, ONIVA06G31320, ONIVA07G00050, ONIVA07G01070, ONIVA07G01370, ONIVA07G01380, ONIVA07G02470, ONIVA07G02940, ONIVA07G03120, ONIVA07G03640, ONIVA07G03790, ONIVA07G04010, ONIVA07G04570, ONIVA07G04580, ONIVA07G04700, ONIVA07G04770, ONIVA07G05150, ONIVA07G05300, ONIVA07G06490, ONIVA07G06930, ONIVA07G07090, ONIVA07G07140, ONIVA07G07390, ONIVA07G07960, ONIVA07G08130, ONIVA07G08180, ONIVA07G08730, ONIVA07G09490, ONIVA07G09610, ONIVA07G10100, ONIVA07G10610, ONIVA07G11340, ONIVA07G11350, ONIVA07G12230, ONIVA07G12950, ONIVA07G13410, ONIVA07G13540, ONIVA07G13630, ONIVA07G14230, ONIVA07G14800, ONIVA07G15570, ONIVA07G16000, ONIVA07G16010, ONIVA07G16110, ONIVA07G16930, ONIVA07G17380, ONIVA07G17740, ONIVA07G18240, ONIVA07G18390, ONIVA07G19220, ONIVA07G19300, ONIVA07G20010, ONIVA07G20210, ONIVA07G20400, ONIVA07G20540, ONIVA07G20640, ONIVA07G20730, ONIVA07G20760, ONIVA07G20900, ONIVA07G21300, ONIVA07G21360, ONIVA07G21800, ONIVA07G22070, ONIVA07G22580, ONIVA07G23440, ONIVA07G23560, ONIVA07G24680, ONIVA07G24890, ONIVA07G25360, ONIVA07G26490, ONIVA07G26580, ONIVA07G26680, ONIVA07G26830, ONIVA07G26950, ONIVA07G27070, ONIVA07G27130, ONIVA07G27190, ONIVA07G27250, ONIVA08G00670, ONIVA08G01380, ONIVA08G01430, ONIVA08G01770, ONIVA08G01860, ONIVA08G01960, ONIVA08G02440, ONIVA08G03150, ONIVA08G03390, ONIVA08G03440, ONIVA08G03720, ONIVA08G03760, ONIVA08G04430, ONIVA08G05040, ONIVA08G05220, ONIVA08G05230, ONIVA08G05260, ONIVA08G06070, ONIVA08G07520, ONIVA08G08240, ONIVA08G08250, ONIVA08G08520, ONIVA08G10610, ONIVA08G11770, ONIVA08G12140, ONIVA08G13450, ONIVA08G13920, ONIVA08G14000, ONIVA08G14170, ONIVA08G14210, ONIVA08G14260, ONIVA08G15230, ONIVA08G16260, ONIVA08G16500, ONIVA08G16620, ONIVA08G17280, ONIVA08G17420, ONIVA08G17490, ONIVA08G17750, ONIVA08G17760, ONIVA08G17800, ONIVA08G18960, ONIVA08G19290, ONIVA08G19430, ONIVA08G19470, ONIVA08G19500, ONIVA08G19610, ONIVA08G20380, ONIVA08G21510, ONIVA08G21730, ONIVA08G21870, ONIVA08G22140, ONIVA08G22170, ONIVA08G22530, ONIVA08G22540, ONIVA08G22570, ONIVA08G22610, ONIVA08G22870, ONIVA08G24090, ONIVA08G24370, ONIVA08G24440, ONIVA08G24580, ONIVA08G25160, ONIVA08G25470, ONIVA08G25870, ONIVA08G26140, ONIVA08G26190, ONIVA08G26330, ONIVA08G26620, ONIVA08G26750, ONIVA08G26770, ONIVA09G02460, ONIVA09G02820, ONIVA09G03000, ONIVA09G04100, ONIVA09G04440, ONIVA09G04670, ONIVA09G05620, ONIVA09G06440, ONIVA09G06700, ONIVA09G06770, ONIVA09G06900, ONIVA09G06940, ONIVA09G07080, ONIVA09G07100, ONIVA09G07330, ONIVA09G07460, ONIVA09G08040, ONIVA09G08130, ONIVA09G08310, ONIVA09G08610, ONIVA09G09020, ONIVA09G09320, ONIVA09G10030, ONIVA09G10050, ONIVA09G10110, ONIVA09G10240, ONIVA09G10340, ONIVA09G10690, ONIVA09G11440, ONIVA09G11480, ONIVA09G11550, ONIVA09G11570, ONIVA09G11600, ONIVA09G11770, ONIVA09G11790, ONIVA09G11900, ONIVA09G11930, ONIVA09G11980, ONIVA09G12080, ONIVA09G12630, ONIVA09G12860, ONIVA09G13290, ONIVA09G13420, ONIVA09G13650, ONIVA09G13950, ONIVA09G14370, ONIVA09G15490, ONIVA09G15560, ONIVA09G16300, ONIVA09G16640, ONIVA09G16730, ONIVA09G16750, ONIVA09G16760, ONIVA09G17680, ONIVA09G17720, ONIVA09G17840, ONIVA09G18160, ONIVA09G18520, ONIVA09G18720, ONIVA09G19100, ONIVA09G19390, ONIVA09G20150, ONIVA09G20180, ONIVA09G20270, ONIVA09G20340, ONIVA09G20840, ONIVA10G00170, ONIVA10G00420, ONIVA10G00630, ONIVA10G01660, ONIVA10G01970, ONIVA10G02000, ONIVA10G03650, ONIVA10G04380, ONIVA10G04740, ONIVA10G05010, ONIVA10G05320, ONIVA10G05350, ONIVA10G05590, ONIVA10G06480, ONIVA10G07240, ONIVA10G07860, ONIVA10G07900, ONIVA10G08300, ONIVA10G08330, ONIVA10G08770, ONIVA10G09040, ONIVA10G09450, ONIVA10G09800, ONIVA10G12140, ONIVA10G12280, ONIVA10G12490, ONIVA10G12570, ONIVA10G12680, ONIVA10G12700, ONIVA10G12750, ONIVA10G12820, ONIVA10G14210, ONIVA10G14290, ONIVA10G14460, ONIVA10G14700, ONIVA10G16200, ONIVA10G16390, ONIVA10G16880, ONIVA10G16910, ONIVA10G17260, ONIVA10G17600, ONIVA10G18170, ONIVA10G18520, ONIVA10G18950, ONIVA10G19090, ONIVA10G19440, ONIVA10G19870, ONIVA10G20050, ONIVA10G20280, ONIVA10G20400, ONIVA10G20550, ONIVA10G20560, ONIVA10G21310, ONIVA10G21370, ONIVA10G21780, ONIVA10G22030, ONIVA10G22110, ONIVA11G01240, ONIVA11G01750, ONIVA11G02610, ONIVA11G02990, ONIVA11G03370, ONIVA11G04460, ONIVA11G04960, ONIVA11G05730, ONIVA11G06880, ONIVA11G07120, ONIVA11G08760, ONIVA11G09780, ONIVA11G09970, ONIVA11G11850, ONIVA11G12360, ONIVA11G12400, ONIVA11G13150, ONIVA11G14450, ONIVA11G14460, ONIVA11G15050, ONIVA11G15190, ONIVA11G15240, ONIVA11G15840, ONIVA11G15850, ONIVA11G15990, ONIVA11G16670, ONIVA11G18010, ONIVA11G18880, ONIVA11G19100, ONIVA11G20700, ONIVA11G21280, ONIVA11G21480, ONIVA11G21870, ONIVA11G22310, ONIVA11G22350, ONIVA11G23310, ONIVA12G00250, ONIVA12G00370, ONIVA12G00730, ONIVA12G01790, ONIVA12G01800, ONIVA12G02620, ONIVA12G02820, ONIVA12G02920, ONIVA12G03850, ONIVA12G03900, ONIVA12G04450, ONIVA12G05760, ONIVA12G05790, ONIVA12G06710, ONIVA12G07800, ONIVA12G08730, ONIVA12G08880, ONIVA12G09060, ONIVA12G09090, ONIVA12G09530, ONIVA12G09540, ONIVA12G10360, ONIVA12G10570, ONIVA12G10630, ONIVA12G10670, ONIVA12G10680, ONIVA12G10760, ONIVA12G12070, ONIVA12G12380, ONIVA12G12740, ONIVA12G12980, ONIVA12G13480, ONIVA12G13500, ONIVA12G14090, ONIVA12G14290, ONIVA12G14420, ONIVA12G15130, ONIVA12G16010, ONIVA12G16540, ONIVA12G16690, ONIVA12G16800, ONIVA12G16840, ONIVA12G17170, ONIVA12G17250, ONIVA12G17350, ONIVA12G17680, ONIVA12G17950, ONIVA12G17980, ONIVA12G18300, ONIVA12G18920, OrniCt023, PSD2, RBCS, atpE, ccsA, ndhJ, pgi, psaA, psbJ, rpl23, rps19, rps2, rps7, ycf4
Oryza sativa Japonica Group genes: CPK13, CPK5, RBOHE, RBOHF